Pathway: Biosynthesis of various siderophores - Xanthomonas translucens pv. undulosa
KEGG pathway xtn00975
Organism: Xanthomonas translucens pv. undulosa (Prokaryotes > Bacteria > other Gammaproteobacteria > Xanthomonas)
Derived from the reference map by orthology, which does not show that the pathway is active here.
Class: Metabolism > Biosynthesis of other secondary metabolites

Genes
* FD63_14325: iron transporter [K28704; EC 6.3.2.-]
* FD63_14330: diaminopimelate decarboxylase [K28705; EC 4.1.1.-]
